Capsidiol biosynthesis

Organism: Jatropha curcas
Source: Plant Reactome R-JCU-1119499; GO: phytoalexin biosynthetic process (GO:0052315)

Inferred computationally, by protein orthology, from the curated rice pathway; names of forms and residue numbers follow that pathway's proteins.

Parent pathway: Secondary metabolism

Steps:

Step 1: trans-trans farnesyl diphosphate>5-epi-aristolochene+diphosphate
Equation: FAPP -> 5-epi-aristolochene + PPi
Location: cytosol
Catalysed by: Homologues of terpene synthase (LOC_OS03G31430.1), aristolochene synthase activity (EC 4.2.3.9)
Where:
  FAPP = 2-trans,6-trans-farnesyl diphosphate(3-)
  Homologues of terpene synthase (LOC_OS03G31430.1) = any of JcCB0537831.10, JcCA0308311.10, JcCB0817551.10, JcCB0049821.10, JcCB0314431.10, JcCA0309091.10, JcCB0009491.10, JcCA0117331.10, JcCB0095561.10, JcCA0287841.10, JcCB0048021.10, JcCA0111271.10, JcCB0349561.10, JcCC0063741.10, JcCA0186681.10, JcCA0238321.10, JcCA0314171.30, JcCB0137811.10, JcCB0381221.10, JcCB0010811.10, JcCB0149421.10, JcCB0118621.10, JcCA0070351.10, JcCB0014741.10, JcCA0214011.10

Members (25): JcCA0070351.10, JcCA0111271.10, JcCA0117331.10, JcCA0186681.10, JcCA0214011.10, JcCA0238321.10, JcCA0287841.10, JcCA0308311.10, JcCA0309091.10, JcCA0314171.30, JcCB0009491.10, JcCB0010811.10, JcCB0014741.10, JcCB0048021.10, JcCB0049821.10, JcCB0095561.10, JcCB0118621.10, JcCB0137811.10, JcCB0149421.10, JcCB0314431.10, JcCB0349561.10, JcCB0381221.10, JcCB0537831.10, JcCB0817551.10, JcCC0063741.10